Pathway: Arginine biosynthesis - Frigidibacter mobilis
KEGG pathway daa00220
Organism: Frigidibacter mobilis (Prokaryotes > Bacteria > Alphaproteobacteria > Frigidibacter)
Genes are placed on KEGG's reference pathway by orthology. The organism may not use every step.
Class: Metabolism > Amino acid metabolism

Ornithine biosynthesis, glutamate => ornithine (module M00028, complete in this genome)
1) L-Glutamate => N-Acetyl-L-glutamate. Acetyl-CoA + L-Glutamate <=> CoA + N-Acetyl-L-glutamate (R00259, EC 2.3.1.1). Catalysed by glutamate N-acetyltransferase / amino-acid N-acetyltransferase: AKL17_4322.
2) N-Acetyl-L-glutamate => N-Acetyl-L-glutamate 5-phosphate. ATP + N-Acetyl-L-glutamate <=> ADP + N-Acetyl-L-glutamate 5-phosphate (R02649, EC 2.7.2.8). Catalysed by acetylglutamate kinase: AKL17_0466.
3) N-Acetyl-L-glutamate 5-phosphate => N-Acetyl-L-glutamate 5-semialdehyde. N-Acetyl-L-glutamate 5-semialdehyde + Orthophosphate + NADP+ <=> N-Acetyl-L-glutamate 5-phosphate + NADPH + H+ (R03443, EC 1.2.1.38). Catalysed by N-acetyl-gamma-glutamyl-phosphate reductase: AKL17_1741.
4) N-Acetyl-L-glutamate 5-semialdehyde => N-Acetylornithine. N-Acetylornithine + 2-Oxoglutarate <=> N-Acetyl-L-glutamate 5-semialdehyde + L-Glutamate (R02283, EC 2.6.1.11). Catalysed by acetylornithine/N-succinyldiaminopimelate aminotransferase: AKL17_1188.
5) N-Acetylornithine => L-Ornithine. N-Acetylornithine + H2O <=> Acetate + L-Ornithine (R00669, EC 3.5.1.16). Catalysed by acetylornithine deacetylase: AKL17_3835, AKL17_2369, AKL17_3210. Alternatively: N-Acetylornithine + L-Glutamate <=> L-Ornithine + N-Acetyl-L-glutamate (R02282, EC 2.3.1.35). Catalysed by glutamate N-acetyltransferase / amino-acid N-acetyltransferase: AKL17_4322.

Arginine biosynthesis, ornithine => arginine (module M00844, complete in this genome)
1) Carbamoyl phosphate + L-Ornithine => L-Citrulline. Carbamoyl phosphate + L-Ornithine <=> Orthophosphate + L-Citrulline (R01398, EC 2.1.3.3). Catalysed by ornithine carbamoyltransferase: AKL17_1187.
2) L-Citrulline + L-Aspartate => N-(L-Arginino)succinate. ATP + L-Citrulline + L-Aspartate <=> AMP + Diphosphate + N-(L-Arginino)succinate (R01954, EC 6.3.4.5). Catalysed by argininosuccinate synthase: AKL17_4556.
3) N-(L-Arginino)succinate => L-Arginine + Fumarate. N-(L-Arginino)succinate <=> Fumarate + L-Arginine (R01086, EC 4.3.2.1). Catalysed by argininosuccinate lyase: AKL17_0165, AKL17_2258.

Ornithine-ammonia cycle (module M00978, partly present)
1) Ammonia => L-Glutamine. ATP + L-Glutamate + Ammonia <=> ADP + Orthophosphate + L-Glutamine (R00253, EC 6.3.1.2). Catalysed by glutamine synthetase: AKL17_1460, AKL17_1462, AKL17_0577, AKL17_2648.
2) L-Glutamine => Carbamoyl phosphate. 2 ATP + L-Glutamine + HCO3- + H2O <=> 2 ADP + Orthophosphate + L-Glutamate + Carbamoyl phosphate (R00575, EC 6.3.5.5). Catalysed by carbamoyl-phosphate synthase large subunit: AKL17_1154; carbamoyl-phosphate synthase small subunit: AKL17_2689.
3) Carbamoyl phosphate => L-Citrulline. Reaction R01398 (AKL17_1187), as in step 1 of module M00844.
4) L-Citrulline => N-(L-Arginino)succinate. Reaction R01954 (AKL17_4556), as in step 2 of module M00844.
5) N-(L-Arginino)succinate => L-Arginine. Reaction R01086 (AKL17_0165, AKL17_2258), as in step 3 of module M00844.
6) L-Arginine => CO2 + Ammonia. Reaction R13308. No gene is listed for this step.

Further reactions
* N-Acetyl-L-citrulline => L-Citrulline. N-Acetyl-L-citrulline + H2O <=> Acetate + L-Citrulline (R09107, EC 3.5.1.16). Catalysed by acetylornithine deacetylase: AKL17_3835, AKL17_2369, AKL17_3210.
* L-Arginine => L-Ornithine + Urea. L-Arginine + H2O <=> L-Ornithine + Urea (R00551, EC 3.5.3.1). Catalysed by arginase: AKL17_1826.
* L-Glutamate <=> Ammonia. L-Glutamate + NAD+ + H2O <=> 2-Oxoglutarate + Ammonia + NADH + H+ (R00243, EC 1.4.1.3). Catalysed by glutamate dehydrogenase (NAD(P)+): AKL17_2745.
* L-Glutamate <=> Ammonia. L-Glutamate + NADP+ + H2O <=> 2-Oxoglutarate + Ammonia + NADPH + H+ (R00248, EC 1.4.1.3). Catalysed by glutamate dehydrogenase (NAD(P)+): AKL17_2745.
* L-Glutamine => Ammonia. L-Glutamine + H2O <=> L-Glutamate + Ammonia (R00256, EC 3.5.1.2, 6.3.5.5). Catalysed by carbamoyl-phosphate synthase large subunit: AKL17_1154; carbamoyl-phosphate synthase small subunit: AKL17_2689; phosphoribosylformylglycinamidine synthase subunit PurQ / glutaminase: AKL17_1857.
* Urea-1-carboxylate => CO2. Urea-1-carboxylate + H2O <=> 2 CO2 + 2 Ammonia (R00005, EC 3.5.1.54). Catalysed by allophanate hydrolase: AKL17_1521.
* Urea => Ammonia + HCO3-. Urea + 2 H2O <=> HCO3- + 2 Ammonia (R13420, EC 3.5.1.5). Catalysed by urease subunit alpha: AKL17_2176; urease subunit beta: AKL17_2179; urease subunit gamma: AKL17_2181.
* 2-Oxoglutarate => L-Glutamate. L-Aspartate + 2-Oxoglutarate <=> Oxaloacetate + L-Glutamate (R00355, EC 2.6.1.1). Catalysed by aspartate aminotransferase: AKL17_1244, AKL17_3605; aspartate aminotransferase: AKL17_0337.

Modules complete in this genome
* Ornithine biosynthesis, glutamate => ornithine (M00028)
* Arginine biosynthesis, ornithine => arginine (M00844)
